1,4-dihydroxy-2-naphthoate biosynthesis in Christiangramia salexigens

Class: Quinol/quinone metabolism. Proteins placed by automatic annotation (unreviewed entries).

Sub-pathway: 1,4-dihydroxy-2-naphthoate from chorismate
Step 2 of 7: 2-succinyl-5-enolpyruvyl-6-hydroxy-3-cyclohexene-1-carboxylic-acid synthase (EC 2.2.1.9). Genes: menD (LPB144_01890, A0A1L3J290)
  isochorismate + 2-oxoglutarate + H(+) = 5-enolpyruvoyl-6-hydroxy-2-succinyl-cyclohex-3-ene-1-carboxylate + CO2 [RHEA:25593]
Step 6 of 7: 1,4-dihydroxy-2-naphthoyl-CoA synthase (EC 4.1.3.36). Genes: menB (LPB144_01915, A0A1L3J2A4)
  2-succinylbenzoyl-CoA + H(+) = 1,4-dihydroxy-2-naphthoyl-CoA + H2O [RHEA:26562]
